EMBL GEMs Altererythrobacter ishigakiensis NBRC 107699, a genome-scale metabolic model of Altererythrobacter ishigakiensis NBRC 107699: subsystems with one or two reactions
The model file names no subsystems; reactions are grouped by the subsystem or pathway that their identifiers have in BiGG, VMH, KEGG or MetaCyc, so a group may be only a fragment of its pathway.

Benzoate degradation
- CoA + 3-Oxoadipyl-CoA -> Acetyl-CoA + Succinyl-CoA in the cytosol. 3-oxoadipyl-CoA thiolase (EC 2.3.1.174), encoded by WP_067596603.1.

Aminosugars metabolism
- N-Acetyl-D-glucosamine 6-phosphate <-> N-Acetyl-D-glucosamine 1-phosphate in the cytosol. Phosphoacetylglucosamine mutase (EC 5.4.2.3), no gene assigned.

Carbohydrate Metabolism
- (S)-2-Acetolactate + H+ -> CO2 + R Acetoin in the cytosol. Acetolactate decarboxylase (EC 4.1.1.5), no gene assigned.

Nucleotide Metabolism
- AMP + Inorganic triphosphate <-> ADP + Diphosphate in the cytosol. Adenylate kinase (Inorganic triphosphate) (EC 2.7.4.3), encoded by WP_067598912.1.
- ATP + Ammonium + UTP -> ADP + CTP + 2 H+ + Phosphate in the cytosol. CTP synthase  NH3 (EC 6.3.4.2), encoded by WP_067599570.1.

Nucleotides
- DAMP + DATP <-> 2 DADP in the cytosol. Adenylate kinase (d form), encoded by WP_067598912.1.
- ATP + H+ + Sulfate -> Adenosine 5'-phosphosulfate + Diphosphate in the cytosol. Sulfate adenylyltransferase (EC 2.7.7.4), encoded by WP_067597176.1 and WP_067597178.1.

Coenzymes and prosthetic groups
- 5-amino-1-(5-phospho-D-ribosyl)imidazole + H2O -> 4-Amino-5-hydroxymethyl-2-methylpyrimidine + Glycolaldehyde + 0.5 O2 + Phosphate in the cytosol. 4 amino 5 hydroxymethyl 2 methylpyrimidine synthetase, encoded by WP_067596473.1.

Glycerolipid metabolism
- D-Glyceraldehyde + H+ + NADPH -> Glycerol + NADP+ in the cytosol. Alcohol dehydrogenase  glycerol  NADP (EC 1.1.1.72), encoded by WP_067596439.1 or WP_067596448.1.
- D-Glyceraldehyde + H2O + NAD+ -> (R)-Glycerate + 2 H+ + NADH in the cytosol. D-Glyceraldehyde dehydrogenase (EC 1.2.1.3), encoded by WP_067596515.1.

Redox Metabolism
- Hydrogen peroxide + Methanol -> Formaldehyde + 2 H2O in the cytosol. Peroxidase (multiple substrates) (EC 1.11.1.7), encoded by WP_067602024.1.
- Formaldehyde + H2O + NAD+ -> Formate + 2 H+ + NADH in the cytosol. Aldehyde dehydrogenase  formaldehyde  NAD (EC 1.2.1.46), encoded by WP_067596454.1 or WP_067596492.1 or WP_067596515.1.

Ubiquinone Biosynthesis
- 2-Demethylmenaquinone 8 + S-Adenosyl-L-methionine + H+ -> S-Adenosyl-L-homocysteine + Menaquinol 8 in the cytosol. S-adenosylmethione:2-demthylmenaquinone methyltransferase (menaquinone 8), encoded by WP_067596511.1.

Glycine, serine and threonine metabolism
- Betaine aldehyde + H2O + NAD+ -> Glycine betaine + 2 H+ + NADH in the cytosol. Betaine-aldehyde dehydrogenase (EC 1.2.1.8), encoded by WP_067596515.1.

Alternate Carbon and Nitrogen source, Amines and Polyamines Metabolism
- Betaine aldehyde + H2O + NADP+ -> Glycine betaine + 2 H+ + NADPH in the cytosol. Betaine-aldehyde dehydrogenase (EC 1.2.1.8), encoded by WP_067596515.1.
- H2O + Choline sulfate -> Choline + H+ + Sulfate in the cytosol. CHOLINE-SULFATASE-RXN (EC 3.1.6.6), encoded by WP_067597883.1.

Starch and sucrose metabolism
- H2O + Cellobiose -> 2 D-Glucose in the cytosol. Beta-glucosidase (EC 3.2.1.74), encoded by WP_067597816.1.

Aromatic Compound degradation
- CoA + 4 H+ + O-Succinylbenzoyl-CoA <-> Succinyl-CoA + Benzoyl-CoA in the cytosol. Benzoylsuccinyl-CoA thiolase, no gene assigned.
- 4 H+ + Succinyl-CoA + Benzoate <-> Succinate + Benzoyl-CoA in the cytosol. Succinyl:benzoate CoA transferase, no gene assigned.

Aromatic Compounds Degradation, Toluene Pathway
- O2 + Catechol -> 2-Hydroxymuconate semialdehyde in the cytosol. Catechol 2 3 dioxygenase (EC 1.13.11.2), encoded by WP_067598363.1.
- H2O + 2-Hydroxymuconate semialdehyde -> Formate + 2 H+ + 2-Oxopent-4-enoate in the cytosol. 2 hydroxymuconic semi aldehyde (EC 3.7.1.9), encoded by WP_067600977.1.

Cellulose Metabolism
- 2 H2O + Cellulose (n=6 repeating units) -> 3 Cellobiose in the cytosol. Celluase, no gene assigned.

Other Amino Acid Metabolism
- Choline + NAD+ -> Betaine aldehyde + H+ + NADH in the cytosol. Choline dehydrogenase (EC 1.1.1.1), encoded by WP_067597268.1 or WP_083984745.1.
- L-Alanine + Reduced glutathione -> Cys-Gly + 5 L Glutamyl L alanine in the cytosol. G glutamyltransferase (EC 2.3.2.2), encoded by WP_067596780.1 and WP_067598449.1.

Pyrimidine metabolism
- CTP + H+ + H2O -> Ammonium + UTP in the cytosol. DCTP deaminase (EC 3.5.4.13), encoded by WP_067596523.1.

Secondary transporters
- 2-Dehydro-3-deoxy-D-gluconate [extracellular space] + H+ [extracellular space] <-> 2-Dehydro-3-deoxy-D-gluconate [cytosol] + H+ [cytosol]. 2-dehydro-3-deoxy-D-gluconate transport via proton symport, reversible, no gene assigned.
- H+ [extracellular space] + D-Sorbitol [extracellular space] -> H+ [cytosol] + D-Sorbitol [cytosol]. D sorbitol transport in via proton symport, encoded by WP_067598728.1.

Folate biosynthesis
- Dihydroneopterin -> Glycolaldehyde + 2 Amino 4 hydroxy 6 hydroxymethyl 7 8 dihydropteridine in the cytosol. Dihydroneopterin aldolase, no gene assigned.
- 4-Aminobenzoate + 2 Amino 4 hydroxy 6 hydroxymethyl 7 8 dihydropteridine -> Dihydropteroate + H2O in the cytosol. Dihydropteroate synthase, encoded by WP_067600994.1.

Riboflavin metabolism
- GTP + 3 H2O -> Formate + 2 H+ + Diphosphate + 2 5 Diamino 6 hydroxy 4 5 phosphoribosylamino pyrimidine in the cytosol. GTP cyclohydrolase II, encoded by WP_067599872.1 or WP_083984626.1.
- H+ + H2O + 2 5 Diamino 6 hydroxy 4 5 phosphoribosylamino pyrimidine -> 5-Amino-6-(5'-phosphoribosylamino)uracil + Ammonium in the cytosol. Diaminohydroxyphosphoribosylaminopyrimidine deaminase, no gene assigned.

Wood Ljungadhl Pathway
- CO2 + H+ + Ferredoxin (reduced form 4:2) -> Formate + Ferredoxin (oxidized form 4:2) in the cytosol. Formate Dehydrogenase(Ferredoxin dependent), encoded by WP_083984825.1.

Respiratory chain
- NADP+ + Reduced ferredoxin <-> H+ + NADPH + Oxidized ferredoxin in the cytosol. FRDO (EC 1.18.1.2), encoded by WP_067599345.1 and WP_067599348.1.

Membrane Metabolism
- 5 L Glutamyl L alanine -> L-Alanine + 5-Oxoproline in the cytosol. GGLUCT2, no gene assigned.

Putative Transporters
- D-Glucarate [extracellular space] + H+ [extracellular space] <-> D-Glucarate [cytosol] + H+ [cytosol]. D-glucarate transport via proton symport, reversible, encoded by WP_067597137.1.
- 4-Aminobutanoate [cytosol] + L-Glutamate [extracellular space] <-> L-Glutamate [cytosol] + 4-Aminobutanoate [extracellular space]. 4-aminobutyrate/glutamate antiport, no gene assigned.

Glucan Metabolism
- 3 H2O + Beta-1,3/1,4-glucan (Barley, n=4, Glc beta1->3,4 Glc) -> 4 D-Glucose in the cytosol. Glucan hydrolysis by beta-1,4- and beta-1,3 glucosidase, encoded by WP_067597722.1 or WP_067597816.1.
- 5 H2O + Beta-1,3/1,4-glucan (Barley, n=6, Glc beta1->3,4 Glc) -> 6 D-Glucose in the cytosol. Glucan hydrolysis by beta-1,4- and beta-1,3 glucosidase, encoded by WP_067597722.1 or WP_067597816.1.

Glyoxylate and dicarboxylate metabolism
- Glycolate + O2 -> Glyoxylate + Hydrogen peroxide in the cytosol. Glycolate oxidase (EC 1.1.3.15), no gene assigned.
- Glyoxylate + H2O + NAD+ -> 2 H+ + NADH + Oxalate in the cytosol. Glyoxylate oxidase, encoded by WP_067596515.1.

Calvin cycle/Pentose phosphate pathway
- (R)-S-Lactoylglutathione <-> Reduced glutathione + Methylglyoxal in the cytosol. Glyoxalase I; Ni-dependent (EC 4.4.1.5), no gene assigned.

Glutathione metabolism
- 2 Reduced glutathione + Hydrogen peroxide -> Oxidized glutathione + 2 H2O in the cytosol. Glutathione peridoxase (EC 1.11.1.9), encoded by WP_067599379.1.
- ATP + 2 H2O + 5-Oxoproline -> ADP + L-Glutamate + H+ + Phosphate in the cytosol. 5-Oxoproline amidohydrolase (ATP-hydrolysing) (ir) (EC 3.5.2.9), encoded by WP_067596384.1 or WP_067598023.1.

Terpenoid backbone biosynthesis
- Hydroxymethylglutaryl CoA -> Acetoacetate + Acetyl-CoA in the cytosol. Hydroxymethylglutaryl-CoA lyase (EC 4.1.3.4), encoded by WP_067596382.1.

Laminarine Metabolism
- H2O + Laminaribiose -> 2 D-Glucose in the cytosol. Laminaribiase, encoded by WP_067597816.1.
- 14 H2O + Laminarin (n=30 repeat units, beta -1,3 glc) -> 15 Laminaribiose in the extracellular space. Laminarinase (extracellular), encoded by WP_067597722.1.

Fructose and mannose metabolism
- GTP + H+ + D-Mannose 1-phosphate -> GDP-D-mannose + Diphosphate in the cytosol. Mannose 1 phosphate guanylyltransferase (EC 2.7.7.13), encoded by WP_067600184.1.
- NAD+ + D-Sorbitol -> D-Fructose + H+ + NADH in the cytosol. D sorbitol dehydrogenase  D fructose producing (EC 1.1.1.15), no gene assigned.

Inositol phosphate metabolism
- D-Glucose 6-phosphate -> 1D-myo-Inositol 1-phosphate in the cytosol. Myo Inositol 1 phosphate synthase (EC 5.5.1.4), encoded by WP_067600485.1.

1 2 Propanediol Catabolism
- CoA + NAD+ + Propanal <-> H+ + NADH + Propanoyl-CoA in the cytosol. Methylmalonate-semialdehyde dehydrogenase (propanol) (EC 1.2.1.87), encoded by WP_067596494.1.

Inositol Metabolism
- CoA + Malonate semialdehyde + NAD+ -> Acetyl-CoA + CO2 + NADH in the cytosol. Methylmalonate-semialdehyde dehydrogenase (malonic semialdehyde) (EC 1.2.1.27), encoded by WP_067596494.1.

Propanoate metabolism
- CoA + NAD+ + (S)-Methylmalonate semialdehyde -> CO2 + NADH + Propanoyl-CoA in the cytosol. (S)-Methylmalonate semialdehyde:NAD+ oxidoreductase (CoA-propanoylating) (EC 1.2.1.27), no gene assigned.

Energy Metabolism
- 3 H+ [cytosol] + NADH [cytosol] + Ubiquinone [cytosol] -> NAD+ [cytosol] + 2 H+ [extracellular space] + Ubiquinol [cytosol]. NADH dehydrogenase, encoded by WP_067596824.1.

NAD Metabolism
- ATP + Deamino-NAD+ + L-Glutamine + H2O -> AMP + L-Glutamate + H+ + NAD+ + Diphosphate in the cytosol. Nicotinate-mononucleotide adenylyltransferase (EC 6.3.5.1), encoded by WP_083984715.1.
- H2O + NMN -> Phosphate + N Ribosylnicotinamide C11H15N2O5 in the cytosol. Nicotinamide ribonucleotide phosphohydrolase (EC 3.1.3.5), no gene assigned.

Other
- H+ + Ammonia <-> Ammonium in the cytosol. Ammomnium proton dissociation, spontaneous (no gene).

Biomass and maintenance functions
- ATP + H2O -> ADP + H+ + Phosphate in the cytosol. Nucleoside-triphosphatase (ATP) (EC 3.6.4.9), encoded by WP_067597440.1 or WP_067599713.1.
- ATP + H2O -> ADP + H+ + Phosphate in the cytosol. ATP maintenance requirement (EC 3.6.1.15, 3.6.1.3, 3.6.1.5), spontaneous (no gene).

Fatty Acid Metabolism
- H2O + Phosphatidylethanolamine (dihexadecanoyl, n-C16:0) -> 2-Acyl-sn-glycero-3-phosphoethanolamine (n-C16:0) + H+ + Hexadecanoate (n-C16:0) in the cytosol. PLIPA1E160 (EC 3.1.1.32), no gene assigned.
- H2O + Phosphatidylethanolamine (dioctadecanoyl, n-C18:0) -> 2-Acyl-sn-glycero-3-phosphoethanolamine (n-C18:0) + H+ + Octadecanoate (n-C18:0) in the cytosol. PLIPA1E180 (EC 3.1.1.32), no gene assigned.

Respiration
- ATP + Diphosphate -> ADP + Inorganic triphosphate in the cytosol. Polyphosphate kinase, encoded by WP_067596431.1 or WP_067602173.1.
- ATP + Phosphate -> ADP + Diphosphate in the cytosol. Polyphosphate kinase, encoded by WP_067602173.1.

Cofactor Metabolism
- Fe2+ + Sirohydrochlorin 2 -> 2 H+ + Siroheme in the cytosol. SHCHF2, encoded by WP_067599769.1.

Oxidoreduction of electron transfer metabolites
- H+ + NADPH + Succinyl-CoA <-> CoA + NADP+ + Succinic semialdehyde in the cytosol. Succinyl-coA reductase (NADPH) (EC 1.2.1.76), encoded by WP_067598397.1.

SUCC transport
- ATP [cytosol] + H2O [cytosol] + Succinate [extracellular space] -> ADP [cytosol] + H+ [cytosol] + Phosphate [cytosol] + Succinate [cytosol]. Succinate transport via ABC system, encoded by WP_083984832.1.

Cofactor and Prosthetic Group Metabolism
- Hydrogen peroxide + Reduced thioredoxin -> 2 H2O + Oxidized thioredoxin in the cytosol. Hydrogen peroxide reductase (thioredoxin) (EC 1.11.1.16), encoded by (WP_067596632.1 and WP_067600175.1) or (WP_067596632.1 and WP_067602146.1).